# Phytohormone action > ethylene > perception and signal transduction > EIN2-stabilizing factor (MHZ3)

Organism: Triticum turgidum
Source: MapMan bin assignment (PLAZA 5.0)

Genes assigned to this bin (1):
- TRITD4Av1G252620

Identifier: 11.5.2.7
Parent bin: Phytohormone action > ethylene > perception and signal transduction
